Phosphatidylcholine biosynthesis in Alaudala cheleensis

Class: Phospholipid metabolism. Proteins placed by automatic annotation (unreviewed entries).

Sub-pathway: phosphatidylcholine from phosphocholine
Step 1 of 2: choline-phosphate cytidylyltransferase (EC 2.7.7.15). Genes: Pcyt1b (ALACHE_R08344, A0A7L2C1Z4), Pcyt1a (ALACHE_R14023, A0A7L2C8D9)
  phosphocholine + CTP + H(+) = CDP-choline + diphosphate [RHEA:18997]

Not placed at a step:
Member. Genes: Pemt (ALACHE_R00523, A0A7L2BXR9)
  1,2-di-(9Z,12Z-octadecadienoyl)-sn-glycero-3-phospho-N,N-dimethylethanolamine + S-adenosyl-L-methionine = 1,2-di-(9Z,12Z-octadecadienoyl)-sn-glycero-3-phosphocholine + S-adenosyl-L-homocysteine + H(+) [RHEA:70747]
  1,2-di-(9Z-octadecenoyl)-sn-glycero-3-phospho-N-methylethanolamine + S-adenosyl-L-methionine = 1,2-di-(9Z-octadecenoyl)-sn-glycero-3-phospho-N,N-dimethylethanolamine + S-adenosyl-L-homocysteine + H(+) [RHEA:46112]
  1,2-di-(9Z,12Z-octadecadienoyl)-sn-glycero-3-phospho-N-methylethanolamine + S-adenosyl-L-methionine = 1,2-di-(9Z,12Z-octadecadienoyl)-sn-glycero-3-phospho-N,N-dimethylethanolamine + S-adenosyl-L-homocysteine + H(+) [RHEA:70743]
  1,2-di-(9Z,12Z,15Z-octadecatrienoyl)-sn-glycero-3-phospho-N,N-dimethylethanolamine + S-adenosyl-L-methionine = 1,2-di-(9Z,12Z,15Z-octadecatrienoyl)-sn-glycero-3-phosphocholine + S-adenosyl-L-homocysteine + H(+) [RHEA:70759]
  1-hexadecanoyl-2-(4Z,7Z,10Z,13Z,16Z,19Z-docosahexaenoyl)-sn-glycero-3-phospho-N-methylethanolamine + S-adenosyl-L-methionine = 1-hexadecanoyl-2-(4Z,7Z,10Z,13Z,16Z,19Z-docosahexaenoyl)-sn-glycero-3-phospho-N,N-dimethylethanolamine + S-adenosyl-L-homocysteine + H(+) [RHEA:70767]
  1,2-di-(9Z-octadecenoyl)-sn-glycero-3-phosphoethanolamine + S-adenosyl-L-methionine = 1,2-di-(9Z-octadecenoyl)-sn-glycero-3-phospho-N-methylethanolamine + S-adenosyl-L-homocysteine + H(+) [RHEA:70619]
  1-hexadecanoyl-2-(4Z,7Z,10Z,13Z,16Z,19Z-docosahexaenoyl)-sn-glycero-3-phospho-N,N-dimethylethanolamine + S-adenosyl-L-methionine = 1-hexadecanoyl-2-(4Z,7Z,10Z,13Z,16Z,19Z-docosahexaenoyl)-sn-glycero-3-phosphocholine + S-adenosyl-L-homocysteine + H(+) [RHEA:70771]
  1,2-di-(9Z,12Z,15Z-octadecatrienoyl)-sn-glycero-3-phosphoethanolamine + S-adenosyl-L-methionine = 1,2-di-(9Z,12Z,15Z-octadecatrienoyl)-sn-glycero-3-phospho-N-methylethanolamine + S-adenosyl-L-homocysteine + H(+) [RHEA:70751]
  1-hexadecanoyl-2-(4Z,7Z,10Z,13Z,16Z,19Z-docosahexaenoyl)-sn-glycero-3-phosphoethanolamine + S-adenosyl-L-methionine = 1-hexadecanoyl-2-(4Z,7Z,10Z,13Z,16Z,19Z-docosahexaenoyl)-sn-glycero-3-phospho-N-methylethanolamine + S-adenosyl-L-homocysteine + H(+) [RHEA:70763]
  1,2-di-(9Z-octadecenoyl)-sn-glycero-3-phospho-N,N-dimethylethanolamine + S-adenosyl-L-methionine = 1,2-di-(9Z-octadecenoyl)-sn-glycero-3-phosphocholine + S-adenosyl-L-homocysteine + H(+) [RHEA:70623]
  1,2-di-(9Z,12Z-octadecadienoyl)-sn-glycero-3-phosphoethanolamine + S-adenosyl-L-methionine = 1,2-di-(9Z,12Z-octadecadienoyl)-sn-glycero-3-phospho-N-methylethanolamine + S-adenosyl-L-homocysteine + H(+) [RHEA:70739]
  1,2-di-(9Z,12Z,15Z-octadecatrienoyl)-sn-glycero-3-phospho-N-methylethanolamine + S-adenosyl-L-methionine = 1,2-di-(9Z,12Z,15Z-octadecatrienoyl)-sn-glycero-3-phospho-N,N-dimethylethanolamine + S-adenosyl-L-homocysteine + H(+) [RHEA:70755]
